Organism: Solidesulfovibrio carbinoliphilus subsp. oakridgensis. Proteins placed by automatic annotation (unreviewed entries).

Sub-pathway: deamido-NAD(+) from nicotinate D-ribonucleotide
Step 1 of 1: nicotinate-nucleotide adenylyltransferase (EC 2.7.7.18). Genes: nadD (DFW101_0553, G7QDR4)
  nicotinate beta-D-ribonucleotide + ATP + H(+) = deamido-NAD(+) + diphosphate [RHEA:22860]

Sub-pathway: NAD(+) from deamido-NAD(+) (L-Gln route)
Step 1 of 1: NAD(+) synthase (glutamine-hydrolyzing) (EC 6.3.5.1). Genes: nadE (DFW101_1998, G7Q6R9)
  deamido-NAD(+) + L-glutamine + ATP + H2O = L-glutamate + AMP + diphosphate + NAD(+) + H(+) [RHEA:24384]

Sub-pathway: iminoaspartate from L-aspartate (oxidase route)
Step 1 of 1: L-aspartate oxidase (EC 1.4.3.16). Genes: DFW101_1090 (G7Q7E8)
  L-aspartate + O2 = iminosuccinate + H2O2 [RHEA:25876]

Not placed at a step:
Other members. Genes: DFW101_1091 (G7Q7E9), DFW101_1092 (G7Q7F0)

Pathway: NAD(+) biosynthesis (cofactor biosynthesis) in Solidesulfovibrio carbinoliphilus subsp. oakridgensis.
